Organism: Shewanella mangrovi. Proteins placed by automatic annotation (unreviewed entries).

Sub-pathway: glycine from L-serine
Step 1 of 1: glycine hydroxymethyltransferase (EC 2.1.2.1). Genes: glyA (HR45_18435, A0A094LLP6)
  (6R)-5,10-methylene-5,6,7,8-tetrahydrofolate + glycine + H2O = (6S)-5,6,7,8-tetrahydrofolate + L-serine [RHEA:15481]

Pathway: glycine biosynthesis (amino-acid biosynthesis) in Shewanella mangrovi.
